Organism: Lacisediminihabitans profunda. Proteins placed by automatic annotation (unreviewed entries).

Member: phosphoenolpyruvate carboxykinase (GTP) (EC 4.1.1.32). Genes: pckG (FVP33_07420, A0A5C8UUV9)
  oxaloacetate + GTP = phosphoenolpyruvate + GDP + CO2 [RHEA:10388]
Member: fructose-bisphosphatase (EC 3.1.3.11). Genes: glpX (FVP33_06175, A0A5C8UVG3)
  beta-D-fructose 1,6-bisphosphate + H2O = beta-D-fructose 6-phosphate + phosphate [RHEA:11064]
Member: pyruvate, water dikinase (EC 2.7.9.2). Genes: ppsA (FVP33_16110, A0A5C8UKM9)
  pyruvate + ATP + H2O = phosphoenolpyruvate + AMP + phosphate + 2 H(+) [RHEA:11364]
Member: triose-phosphate isomerase (EC 5.3.1.1). Genes: tpiA (FVP33_03645, A0A5C8UWQ0)
  D-glyceraldehyde 3-phosphate = dihydroxyacetone phosphate [RHEA:18585]

Pathway: gluconeogenesis (carbohydrate biosynthesis) in Lacisediminihabitans profunda.
